Adenosylcobalamin biosynthesis in Aurantiacibacter arachoides

Class: Cofactor biosynthesis. Proteins placed by automatic annotation (unreviewed entries).

Sub-pathway: adenosylcobalamin from cob(II)yrinate a,c-diamide
Step 2 of 7: corrinoid adenosyltransferase (EC 2.5.1.17). Genes: GRI62_12905 (A0A845A5R7)
  2 cob(II)alamin + reduced [electron-transfer flavoprotein] + 2 ATP = 2 adenosylcob(III)alamin + 2 triphosphate + oxidized [electron-transfer flavoprotein] + 3 H(+) [RHEA:28671]
  2 cob(II)yrinate a,c diamide + reduced [electron-transfer flavoprotein] + 2 ATP = 2 adenosylcob(III)yrinate a,c-diamide + 2 triphosphate + oxidized [electron-transfer flavoprotein] + 3 H(+) [RHEA:11528]
